Proline degradation in arsenite-oxidising bacterium NT-25

Genome GCA_902502875.2 (Alphaproteobacteria); 2 of 2 orthologous groups present.

- AdhE, Succinate-semialdehyde dehydrogenase (COG1012; EC 1.2.1.16): RNT25_00045 (CAD6595452.1, 492 aa), RNT25_00567 (CAD6598360.1, 466 aa), RNT25_00693 (CAD6599697.1, 498 aa), RNT25_00746 (CAD6600273.1, 484 aa), RNT25_01007 (CAD6601988.1, 484 aa), RNT25_01011 (CAD6602004.1, 484 aa), RNT25_01147 (CAD6602546.1, 487 aa), RNT25_01408 (CAD6603579.1, 483 aa), RNT25_02037 (CAD6607608.1, 465 aa), RNT25_02422 (CAD6611809.1, 549 aa), RNT25_02427 (CAD6611865.1, 689 aa), RNT25_02543 (CAD6613130.1, 461 aa), RNT25_02590 (CAD6613641.1, 490 aa), RNT25_02796 (CAD6615164.1, 489 aa), RNT25_02909 (CAD6615607.1, 475 aa), RNT25_03212 (CAD6616803.1, 496 aa), RNT25_03339 (CAD6617317.1, 496 aa), RNT25_03390 (CAD6617515.1, 485 aa), RNT25_03429 (CAD6617668.1, 513 aa), RNT25_03903 (CAD6620123.1, 477 aa), RNT25_04285 (CAD6629031.1, 479 aa), RNT25_04302 (CAD6629100.1, 483 aa)
  (1) succinate semialdehyde + NADP(+) + H2O = succinate + NADPH + 2 H(+). (2) succinate semialdehyde + NAD(+) + H2O = succinate + NADH + 2 H(+)
- PutA, Proline dehydrogenase (COG0506; EC 1.5.5.2): RNT25_03919 (CAD6620256.1, 1233 aa)
  L-proline + a quinone = (S)-1-pyrroline-5-carboxylate + a quinol + H(+)
